# DNA damage response > homologous recombination repair (HR) > BRCC DNA-damage response complex > component RAD51

Organism: Oropetium thomaeum
Source: MapMan bin assignment (PLAZA 5.0)

Genes assigned to this bin (1):
- Ot_Chr10_gn30226

Identifier: 14.3.2.4
Parent bin: DNA damage response > homologous recombination repair (HR) > BRCC DNA-damage response complex
